L-lysine degradation via saccharopine pathway in Stylonychia lemnae

Class: Amino-acid degradation. Proteins placed by automatic annotation (unreviewed entries).

Other members. Genes: Contig17556.g844 (STYLEM_20608, A0A078BCY3)
